Disease: congenital anomalies of the kidney and urinary tract 3
Species: Mus musculus
Database: Rat Genome Database disease ontology annotations
Description: A congenital anomalies of the kidney and urinary tract that has material basis in heterozygous mutation in the NRIP1 gene on chromosome 21q11-q21.
Identifier: DOID:0051078
Synonyms: CAKUT3; congenital anomalies of kidney and urinary tract 3; NRIP1-related condition
Parent terms: is a congenital anomalies of the kidney and urinary tract
Evidence codes: ISO sequence orthology

Genes annotated directly (1):
- Nrip1 (nuclear receptor interacting protein 1): ISO from OMIM; ISO from ClinVar PMID:25741868
